Heme synthesis in Lachnospiraceae nov ERR171274
Subsystem of AGORA2 Lachnospiraceae nov ERR171274, a genome-scale metabolic model of Lachnospiraceae nov ERR171274, version 2.01. It holds 3 reactions and 3 genes.
Reactions are grouped by the subsystem they have in other AGORA2 strains.

1. Coproporphyrinogen Oxidase (O2 Required), EC 1.3.3.3
   Coproporphyrinogen III + 2 H+ + O2 => 2 CO2 + 2 H2O + Protoporphyrinogen IX  (cytoplasm)
   Genes: ERR171274.contigs.RAST.CDS.854
   Rhea 18260; KEGG R03220; MetaNetX MNXR96880

2. Hydroxymethylbilane Synthase, EC 2.5.1.61, 4.3.1.8
   H2O + 4 Porphobilinogen => Hydroxymethylbilane + 4 Ammonium  (cytoplasm)
   Genes: ERR171274.contigs.RAST.CDS.1811
   Rhea 13188; KEGG R00084; MetaNetX MNXR100658

3. Uroporphyrinogen-Iii Synthase, EC 4.2.1.75
   Hydroxymethylbilane => H2O + Uroporphyrinogen III  (cytoplasm)
   Genes: ERR171274.contigs.RAST.CDS.1810
   KEGG R03165; MetaNetX MNXR105139